Pathway: Alanine, aspartate and glutamate metabolism - Pseudomonas nanhaiensis
KEGG pathway pnn00250
Organism: Pseudomonas nanhaiensis (Prokaryotes > Bacteria > other Gammaproteobacteria > Halopseudomonas)
The steps and any description are KEGG's general ones. This genome's genes are matched to them by orthology.
Only part of this genome's gene assignments is listed here.
Class: Metabolism > Amino acid metabolism

Reactions
* 4-Aminobutanoate <=> Succinate semialdehyde. 4-Aminobutanoate + 2-Oxoglutarate <=> Succinate semialdehyde + L-Glutamate (R01648, EC 2.6.1.19). Catalysed by 5-aminovalerate/4-aminobutyrate aminotransferase: gabT (KEM63_00745).
* Succinate semialdehyde => Succinate. Succinate semialdehyde + NAD+ + H2O <=> Succinate + NADH + H+ (R00713, EC 1.2.1.16). Catalysed by succinate-semialdehyde dehydrogenase / glutarate-semialdehyde dehydrogenase: gabD (KEM63_00740), KEM63_06620, KEM63_13305.
* Succinate semialdehyde => Succinate. Succinate semialdehyde + NADP+ + H2O <=> Succinate + NADPH + H+ (R00714, EC 1.2.1.16, 1.2.1.79). Catalysed by succinate-semialdehyde dehydrogenase / glutarate-semialdehyde dehydrogenase: gabD, KEM63_06620, KEM63_13305.
* L-Glutamate <=> Ammonia + 2-Oxoglutarate. L-Glutamate + NAD+ + H2O <=> 2-Oxoglutarate + Ammonia + NADH + H+ (R00243, EC 1.4.1.2). Catalysed by glutamate dehydrogenase: KEM63_09520.
* L-Glutamate <=> Ammonia + 2-Oxoglutarate. L-Glutamate + NADP+ + H2O <=> 2-Oxoglutarate + Ammonia + NADPH + H+ (R00248, EC 1.4.1.13, 1.4.1.4). Catalysed by glutamate dehydrogenase (NADP+): gdhA (KEM63_08355); glutamate synthase (NADPH) large chain: gltB (KEM63_01675); glutamate synthase (NADPH) small chain: KEM63_01680.
* L-Glutamine + 2-Oxoglutarate => L-Glutamate. 2 L-Glutamate + NADP+ <=> L-Glutamine + 2-Oxoglutarate + NADPH + H+ (R00114, EC 1.4.1.13). Catalysed by glutamate synthase (NADPH) large chain: gltB; glutamate synthase (NADPH) small chain: KEM63_01680.
* L-Glutamate => L-Glutamine. ATP + L-Glutamate + Ammonia <=> ADP + Orthophosphate + L-Glutamine (R00253, EC 6.3.1.2). Catalysed by glutamine synthetase: KEM63_00895, KEM63_00905, glnT (KEM63_14960), glnA (KEM63_15840), KEM63_16740.
* L-Glutamine => Ammonia + L-Glutamate. L-Glutamine + H2O <=> L-Glutamate + Ammonia (R00256, EC 6.3.5.5). Catalysed by carbamoyl-phosphate synthase large subunit: carB (KEM63_14545); carbamoyl-phosphate synthase small subunit: carA (KEM63_14550).
* L-Glutamine => Carbamoyl phosphate. 2 ATP + L-Glutamine + HCO3- + H2O <=> 2 ADP + Orthophosphate + L-Glutamate + Carbamoyl phosphate (R00575, EC 6.3.5.5). Catalysed by carbamoyl-phosphate synthase large subunit: carB; carbamoyl-phosphate synthase small subunit: carA.
* L-Glutamine => D-Glucosamine 6-phosphate. L-Glutamine + D-Fructose 6-phosphate <=> L-Glutamate + D-Glucosamine 6-phosphate (R00768, EC 2.6.1.16). Catalysed by glutamine---fructose-6-phosphate transaminase (isomerizing): glmS (KEM63_05795).
* L-Glutamine => 5-Phosphoribosylamine. 5-Phosphoribosylamine + Diphosphate + L-Glutamate <=> L-Glutamine + 5-Phospho-alpha-D-ribose 1-diphosphate + H2O (R01072, EC 2.4.2.14). Catalysed by amidophosphoribosyltransferase: purF (KEM63_07155).
* (S)-1-Pyrroline-5-carboxylate <=> L-Glutamate. (S)-1-Pyrroline-5-carboxylate + NAD+ + 2 H2O <=> L-Glutamate + NADH + H+ (R00707, EC 1.2.1.88). Catalysed by RHH-type transcriptional regulator, proline utilization regulon repressor / proline dehydrogenase / delta 1-pyrroline-5-carboxylate dehydrogenase: putA (KEM63_07270).
* (S)-1-Pyrroline-5-carboxylate <=> L-Glutamate. (S)-1-Pyrroline-5-carboxylate + NADP+ + 2 H2O <=> L-Glutamate + NADPH + H+ (R00708, EC 1.2.1.88). Catalysed by RHH-type transcriptional regulator, proline utilization regulon repressor / proline dehydrogenase / delta 1-pyrroline-5-carboxylate dehydrogenase: putA.
* L-Alanine <=> Pyruvate. L-Alanine + 2-Oxoglutarate <=> Pyruvate + L-Glutamate (R00258, EC 2.6.1.2). Catalysed by alanine-synthesizing transaminase: KEM63_10010.
* Pyruvate => L-Alanine. L-Alanine + NAD+ + H2O <=> Pyruvate + Ammonia + NADH + H+ (R00396, EC 1.4.1.1). Catalysed by alanine dehydrogenase: ald (KEM63_02150).
* L-Aspartate => Oxaloacetate. L-Aspartate + H2O + Oxygen <=> Oxaloacetate + Ammonia + Hydrogen peroxide (R00357, EC 1.4.3.16). Catalysed by L-aspartate oxidase: nadB (KEM63_13070).
* L-Asparagine => L-Aspartate. L-Asparagine + H2O <=> L-Aspartate + Ammonia (R00485, EC 3.5.1.1). Catalysed by L-asparaginase: KEM63_13940.
* L-Aspartate <=> L-Asparagine. ATP + L-Aspartate + L-Glutamine + H2O <=> AMP + Diphosphate + L-Asparagine + L-Glutamate (R00578, EC 6.3.5.4). Catalysed by asparagine synthase (glutamine-hydrolysing): KEM63_00730.
* L-Aspartate => N6-(1,2-Dicarboxyethyl)-AMP. GTP + IMP + L-Aspartate <=> GDP + Orthophosphate + N6-(1,2-Dicarboxyethyl)-AMP (R01135, EC 6.3.4.4). Catalysed by adenylosuccinate synthase: KEM63_03940.
* N6-(1,2-Dicarboxyethyl)-AMP => Fumarate. N6-(1,2-Dicarboxyethyl)-AMP <=> Fumarate + AMP (R01083, EC 4.3.2.2). Catalysed by adenylosuccinate lyase: purB (KEM63_07985).
* L-Aspartate => N-Carbamoyl-L-aspartate. Carbamoyl phosphate + L-Aspartate <=> Orthophosphate + N-Carbamoyl-L-aspartate (R01397, EC 2.1.3.2). Catalysed by aspartate carbamoyltransferase catalytic subunit: KEM63_15965.
* L-Aspartate => N-(L-Arginino)succinate. ATP + L-Citrulline + L-Aspartate <=> AMP + Diphosphate + N-(L-Arginino)succinate (R01954, EC 6.3.4.5). Catalysed by argininosuccinate synthase: KEM63_06235.
* N-(L-Arginino)succinate => Fumarate. N-(L-Arginino)succinate <=> Fumarate + L-Arginine (R01086, EC 4.3.2.1). Catalysed by argininosuccinate lyase: argH (KEM63_00940).
